Fatty acid beta-oxidation in Brevundimonas viscosa

Class: Lipid metabolism. Proteins placed by automatic annotation (unreviewed entries).

Member: 3-hydroxyacyl-CoA dehydrogenase (EC 1.1.1.35). Genes: SAMN05192570_0116 (A0A1I6TK89)
  a (3S)-3-hydroxyacyl-CoA + NAD(+) = a 3-oxoacyl-CoA + NADH + H(+) [RHEA:22432]
